# Photosynthesis > photophosphorylation > chlororespiration > NADH dehydrogenase-like (NDH) complex > subcomplex B > component PnsB2/NDF2

Organism: Oryza sativa ssp. indica
Source: MapMan bin assignment (PLAZA 5.0)

Genes assigned to this bin (1):
- OsR498G0305256800.01

Identifier: 1.1.8.1.3.2
Parent bin: Photosynthesis > photophosphorylation > chlororespiration > NADH dehydrogenase-like (NDH) complex > subcomplex B
